Organism: Thermococcus gorgonarius. Proteins placed by automatic annotation (unreviewed entries).

Member: diphthine synthase (EC 2.1.1.98). Genes: dphB (A3K92_07750, A0A2Z2M5D8)
  2-[(3S)-amino-3-carboxypropyl]-L-histidyl-[translation elongation factor 2] + 3 S-adenosyl-L-methionine = diphthine-[translation elongation factor 2] + 3 S-adenosyl-L-homocysteine + 3 H(+) [RHEA:36415]
Member: 2-(3-amino-3-carboxypropyl)histidine synthase (EC 2.5.1.108). Genes: A3K92_03315 (A0A2Z2MDL2)
  L-histidyl-[translation elongation factor 2] + S-adenosyl-L-methionine = 2-[(3S)-amino-3-carboxypropyl]-L-histidyl-[translation elongation factor 2] + S-methyl-5'-thioadenosine + H(+) [RHEA:36783]

Pathway: peptidyl-diphthamide biosynthesis (protein modification) in Thermococcus gorgonarius.
